DNA replication in Lactiplantibacillus plantarum WCFS1

Class: Genetic information processing. Proteins placed by automatic annotation (unreviewed entries).

Member: ribonucleoside-diphosphate reductase (EC 1.17.4.1). Genes: nrdF (lp_0692, F9ULS9), nrdE (lp_0693, F9ULT0)
  a 2'-deoxyribonucleoside 5'-diphosphate + [thioredoxin]-disulfide + H2O = a ribonucleoside 5'-diphosphate + [thioredoxin]-dithiol [RHEA:23252]
